Glycogen biosynthesis in Gillisella terrae

Class: Glycan biosynthesis. Proteins placed by automatic annotation (unreviewed entries).

Member: glucose-1-phosphate adenylyltransferase (EC 2.7.7.27). Genes: glgC (E6C51_18440, A0A4S3ZP25)
  alpha-D-glucose 1-phosphate + ATP + H(+) = ADP-alpha-D-glucose + diphosphate [RHEA:12120]
Member: starch synthase (EC 2.4.1.21). Genes: glgA (E6C51_18435, A0A4V3W7G8)
  [(1->4)-alpha-D-glucosyl](n) + ADP-alpha-D-glucose = [(1->4)-alpha-D-glucosyl](n+1) + ADP + H(+) [RHEA:18189]
Other members. Genes: glgB (E6C51_18445, A0A4S3ZP27)
